Organism: Marisediminitalea aggregata. Proteins placed by automatic annotation (unreviewed entries).

Sub-pathway: CTP from cytidine
Step 1 of 3: uridine/cytidine kinase (EC 2.7.1.48). Genes: SAMN05216361_4208 (A0A1M5RRK3)
  cytidine + ATP = CMP + ADP + H(+) [RHEA:24674]
  uridine + ATP = UMP + ADP + H(+) [RHEA:16825]

Pathway: CTP biosynthesis via salvage pathway (pyrimidine metabolism) in Marisediminitalea aggregata.
